ATP5F1E: predicted functional interactions
Reactome functional interaction network. Organism: Homo sapiens.

- ATP5F1E has a predicted functional interaction (classifier score) with ATP5MGL (0.89), NDUFA4 (0.91).